Pathway: Amino sugar and nucleotide sugar metabolism - Ruminococcus sp. SR1/5
KEGG pathway rum00520
Organism: Ruminococcus sp. SR1/5 (Prokaryotes > Bacteria > Clostridia > Ruminococcus)
Derived from the reference map by orthology, which does not show that the pathway is active here.
Class: Metabolism > Glycan biosynthesis and metabolism

UDP-GlcNAc biosynthesis, prokaryotes, Fru-6P => UDP-GlcNAc (module M00909, complete in this genome):
1) D-Fructose 6-phosphate => D-Glucosamine 6-phosphate. L-Glutamine + D-Fructose 6-phosphate <=> L-Glutamate + D-Glucosamine 6-phosphate (R00768, EC 2.6.1.16). Catalysed by glutamine---fructose-6-phosphate transaminase (isomerizing): CK1_11840, CK1_17700.
2) D-Glucosamine 6-phosphate <=> alpha-D-Glucosamine 1-phosphate. alpha-D-Glucosamine 1-phosphate <=> D-Glucosamine 6-phosphate (R02060, EC 5.4.2.10). Catalysed by phosphoglucosamine mutase: CK1_17690, CK1_23040.
3) alpha-D-Glucosamine 1-phosphate => N-Acetyl-alpha-D-glucosamine 1-phosphate. Acetyl-CoA + alpha-D-Glucosamine 1-phosphate <=> CoA + N-Acetyl-alpha-D-glucosamine 1-phosphate (R05332, EC 2.3.1.157). Catalysed by bifunctional UDP-N-acetylglucosamine pyrophosphorylase / glucosamine-1-phosphate N-acetyltransferase: CK1_17920.
4) N-Acetyl-alpha-D-glucosamine 1-phosphate => UDP-N-acetyl-alpha-D-glucosamine. UTP + N-Acetyl-alpha-D-glucosamine 1-phosphate <=> Diphosphate + UDP-N-acetyl-alpha-D-glucosamine (R00416, EC 2.7.7.23). Catalysed by bifunctional UDP-N-acetylglucosamine pyrophosphorylase / glucosamine-1-phosphate N-acetyltransferase: CK1_17920.

UDP-Gal biosynthesis, Gal => UDP-Gal (module M00554, complete in this genome):
1) alpha-D-Galactose => alpha-D-Galactose 1-phosphate. ATP + alpha-D-Galactose <=> ADP + alpha-D-Galactose 1-phosphate (R01092, EC 2.7.1.6). Catalysed by galactokinase: CK1_39700.
2) alpha-D-Galactose 1-phosphate <=> UDP-alpha-D-galactose. UDP-glucose + alpha-D-Galactose 1-phosphate <=> D-Glucose 1-phosphate + UDP-alpha-D-galactose (R00955, EC 2.7.7.12). Catalysed by UDPglucose--hexose-1-phosphate uridylyltransferase: CK1_08860, CK1_16910.

UDP-Galf biosynthesis, UDP-Glc => UDP-Galf (module M01004, complete in this genome):
1) UDP-glucose <=> UDP-alpha-D-galactose (R00291, EC 5.1.3.2). Catalysed by UDP-glucose 4-epimerase: CK1_38220.
2) UDP-alpha-D-galactose <=> UDP-alpha-D-galactofuranose (R00505, EC 5.4.99.9). Catalysed by UDP-galactopyranose mutase: CK1_37940, CK1_38130.

UDP-Glc biosynthesis, Glc => UDP-Glc (module M00549, partly present):
1) alpha-D-Glucose => alpha-D-Glucose 6-phosphate. ATP + alpha-D-Glucose <=> ADP + alpha-D-Glucose 6-phosphate (R01786, EC 2.7.1.2). Catalysed by glucokinase: CK1_20330.
2) alpha-D-Glucose 6-phosphate <=> D-Glucose 1-phosphate. D-Glucose 1-phosphate <=> alpha-D-Glucose 6-phosphate (R00959, EC 5.4.2.2). Catalysed by phosphoglucomutase: CK1_06220, CK1_35510.
3) D-Glucose 1-phosphate <=> UDP-glucose. Reaction R00289. No gene is listed for this step.

GDP-Man biosynthesis, Fru-6P => GDP-Man (module M01000, partly present):
1) D-Fructose 6-phosphate <=> D-Mannose 6-phosphate. D-Mannose 6-phosphate <=> D-Fructose 6-phosphate (R00772, EC 5.3.1.8). Catalysed by mannose-6-phosphate isomerase: CK1_06240.
2) D-Mannose 6-phosphate <=> D-Mannose 1-phosphate. Reaction R01818. No gene is listed for this step.
3) D-Mannose 1-phosphate <=> GDP-mannose. GTP + D-Mannose 1-phosphate <=> Diphosphate + GDP-mannose (R00885, EC 2.7.7.13). Catalysed by mannose-1-phosphate guanylyltransferase: CK1_06230.

Further reactions:
* UDP-N-acetyl-alpha-D-glucosamine => UDP-N-acetyl-3-(1-carboxyvinyl)-D-glucosamine. Phosphoenolpyruvate + UDP-N-acetyl-alpha-D-glucosamine <=> UDP-N-acetyl-3-(1-carboxyvinyl)-D-glucosamine + Orthophosphate (R00660, EC 2.5.1.7). Catalysed by UDP-N-acetylglucosamine 1-carboxyvinyltransferase: CK1_22450, CK1_28330.
* D-Glucosamine 6-phosphate => D-Fructose 6-phosphate. D-Glucosamine 6-phosphate + H2O <=> D-Fructose 6-phosphate + Ammonia (R00765, EC 3.5.99.6). Catalysed by glucosamine-6-phosphate deaminase: CK1_13770.
* N-Acetyl-D-glucosamine 6-phosphate => D-Glucosamine 6-phosphate. N-Acetyl-D-glucosamine 6-phosphate + H2O <=> D-Glucosamine 6-phosphate + Acetate (R02059, EC 3.5.1.25). Catalysed by N-acetylglucosamine-6-phosphate deacetylase: CK1_16250.
* N-Acetyl-D-glucosamine => N-Acetyl-D-glucosamine 6-phosphate. Protein N(pi)-phospho-L-histidine + N-Acetyl-D-glucosamine <=> Protein histidine + N-Acetyl-D-glucosamine 6-phosphate (R05199, EC 2.7.1.193). Catalysed by N-acetylglucosamine PTS system EIICBA or EIICB component: CK1_26340.
* Chitobiose => N-Acetyl-D-glucosamine. Chitobiose + H2O <=> 2 N-Acetyl-D-glucosamine (R00022, EC 3.2.1.52). Catalysed by hexosaminidase: CK1_08300.
* Chitobiose => N-Acetyl-D-glucosamine + N-Acetyl-alpha-D-glucosamine 1-phosphate. Chitobiose + Orthophosphate <=> N-Acetyl-D-glucosamine + N-Acetyl-alpha-D-glucosamine 1-phosphate (R09942, EC 2.4.1.280). Catalysed by N,N'-diacetylchitobiose phosphorylase: CK1_23380.
* alpha-D-Glucose 6-phosphate <=> beta-D-Fructose 6-phosphate (R02740, EC 5.3.1.9). Catalysed by glucose-6-phosphate isomerase: CK1_11290.
* alpha-D-Glucose 6-phosphate <=> D-Fructose 6-phosphate (R13199, EC 5.3.1.9). Catalysed by glucose-6-phosphate isomerase: CK1_11290.
* D-Glucose 1-phosphate <=> ADP-glucose. ATP + D-Glucose 1-phosphate <=> Diphosphate + ADP-glucose (R00948, EC 2.7.7.27). Catalysed by glucose-1-phosphate adenylyltransferase: CK1_17000, CK1_17010, CK1_17780, CK1_17790.
* D-Glucose 1-phosphate => dTDP-glucose. dTTP + D-Glucose 1-phosphate <=> Diphosphate + dTDP-glucose (R02328, EC 2.7.7.24). Catalysed by glucose-1-phosphate thymidylyltransferase: CK1_17740.
* UDP-L-arabinose <=> UDP-L-arabinofuranose (R09009, EC 5.4.99.9). Catalysed by UDP-galactopyranose mutase: CK1_37940, CK1_38130.
* Arabinan => L-Arabinose. Arabinan + H2O <=> Arabinan + L-Arabinose (R01762, EC 3.2.1.55). Catalysed by alpha-L-arabinofuranosidase: CK1_25330.
* D-Mannose => D-Mannose 6-phosphate. Protein N(pi)-phospho-L-histidine + D-Mannose <=> Protein histidine + D-Mannose 6-phosphate (R02630, EC 2.7.1.191). Catalysed by mannose PTS system EIIAB component: CK1_13590; mannose PTS system EIIC component: CK1_13600.
* D-Fructose => D-Fructose 6-phosphate. ATP + D-Fructose <=> ADP + D-Fructose 6-phosphate (R00760, EC 2.7.1.4). Catalysed by fructokinase: CK1_23460, CK1_35870.
* D-Glucose => alpha-D-Glucose 6-phosphate. Protein N(pi)-phospho-L-histidine + D-Glucose <=> Protein histidine + alpha-D-Glucose 6-phosphate (R02738, EC 2.7.1.199). Catalysed by glucose PTS system EIICBA or EIICB component: CK1_21550.

Compounds on the reference map, across all species:
UDP-glucose; D-Glucose; UDP-N-acetyl-alpha-D-glucosamine; UDP-alpha-D-galactose; D-Fructose 6-phosphate; D-Fructose; GDP-mannose; D-Glucose 1-phosphate; N-Acetyl-D-glucosamine; D-Mannose; UDP-glucuronate; D-Xylose; UDP-D-xylose; D-Glucuronate; UDP-N-acetyl-D-galactosamine; D-Arabinose; L-Arabinose; alpha-D-Glucose; D-Mannose 6-phosphate; GDP-L-fucose; D-Glucosamine; D-Galacturonate; D-Glucosamine 6-phosphate; N-Acetyl-D-glucosamine 6-phosphate; GDP-glucose; alpha-D-Galactose 1-phosphate; Chitin; ADP-glucose; CDP-glucose; UDP-D-galacturonate; D-Mannose 1-phosphate; N-Acetyl-D-mannosamine; alpha-D-Glucose 6-phosphate; Pectin; Chitosan; dTDP-glucose; UDP-L-arabinose; GDP-D-mannuronate; alpha-D-Galactose; L-Fucose; UDP-N-acetylmuramate; N-Acetyl-D-galactosamine; UDP-N-acetyl-D-mannosamine; UDP-apiose; Chitobiose; D-Galactosamine; GDP-L-galactose; 1,4-beta-D-Xylan; Arabinan; N-Acetylmuramate; L-Fucose 1-phosphate; UDP-alpha-D-galactofuranose; alpha-D-Xylose 1-phosphate; beta-L-Arabinose 1-phosphate; 1-Phospho-alpha-D-galacturonate; N-Acetyl-D-mannosamine 6-phosphate; N-Acetyl-alpha-D-glucosamine 1-phosphate; UDP-N-acetyl-3-(1-carboxyvinyl)-D-glucosamine; D-Glucuronate 1-phosphate; D-Glucosaminide; alpha-D-Glucosamine 1-phosphate; N-Acetyl-D-galactosamine 6-phosphate; D-Galactosamine 6-phosphate; UDP-6-sulfoquinovose; GDP-L-gulose; alpha-D-Arabinopyranose 1-phosphate; N-Acetylmuramic acid 6-phosphate; GDP-D-arabinopyranose; N-Acetyl-alpha-D-galactosamine 1-phosphate; UDP-L-arabinofuranose; 1,6-Anhydro-N-acetyl-beta-muramate; N-Acetylmuramic acid alpha-1-phosphate; alpha-D-Galactosamine 1-phosphate

Modules complete in this genome:
* UDP-Gal biosynthesis, Gal => UDP-Gal (M00554)
* UDP-GlcNAc biosynthesis, prokaryotes, Fru-6P => UDP-GlcNAc (M00909)
* UDP-Galf biosynthesis, UDP-Glc => UDP-Galf (M01004)

Related pathways:
* Glycolysis / Gluconeogenesis; Pentose and glucuronate interconversions; Fructose and mannose metabolism; Galactose metabolism; Ascorbate and aldarate metabolism; Starch and sucrose metabolism; Streptomycin biosynthesis; Polyketide sugar unit biosynthesis; Acarbose and validamycin biosynthesis; Biosynthesis of various nucleotide sugars; Peptidoglycan biosynthesis
